HEPH: predicted functional interactions
Reactome functional interaction network. Organism: Homo sapiens.

HEPH has a predicted functional interaction (classifier score) with CYBRD1 (0.88).